acyl-CoA hydrolysis

Organism: Oryza meridionalis
Source: OmeridionalisCyc enzyme list, placed on PMN pathways by enzyme name (computationally predicted pathway/genome database)

Identifier: PWY-5148
Synonyms: acyl-CoA thioesterase pathway
Pathway class: Fatty Acid and Lipid Biosynthesis
Evidence in the reference record: experimental

Summary (from the reference record of this pathway):
Acyl-CoA thioesterase hydrolyzes fatty acyl-CoAs to free fatty acids. In eukaryotes, the enzyme activity has been detected in the cytosol, ER, mitochondrion and peroxisome. In prokaryotes, the enzymes activity is localized in the periplasm and cytosol. The physiological roles of acyl-CoA thioesterase remain unclear. Works in animal and yeast shed some preliminary clue about the involvement of the enzyme in fatty acid oxidation. ACH2 is the first cloned plant acyl-CoA thioesterase[PMID 14660652]. The gene is highly expressed in mature tissues rather than in germinating seedlings where fatty acid beta-oxidation predominantly occurs. It indicates the role of ACH2 is not linked to fatty acid oxidation.

Reactions in order:
1. a 2,3,4-saturated fatty acyl CoA + H2O => a 2,3,4-saturated fatty acid + coenzyme A + H+ (EC 3.1.2.20; THIOESTER-RXN; location: periplasm (sensu Gram-negative Bacteria), cytosol)
   enzyme: acyl-CoA thioesterase, encoded by OMERI02G18520, OMERI01G08210, OMERI04G11870, OMERI09G12270, OMERI01G36360, OMERI04G17840, OMERI04G25600

Genes (7): OMERI02G18520, OMERI01G08210, OMERI04G11870, OMERI09G12270, OMERI01G36360, OMERI04G17840, OMERI04G25600
